# Carubv10011113m.g targets

Organism: Capsella rubella
Source: PlantRegMap
Method: promoter motif matches that lie in conserved elements or pass the FunTFBS conservation filter

Targets with a functional binding site (FunTFBS) (31):
Carubv10008002m.g, Carubv10008271m.g, Carubv10002819m.g, Carubv10013335m.g, Carubv10011417m.g, Carubv10017184m.g, Carubv10006252m.g, Carubv10028496m.g, Carubv10002358m.g, Carubv10007395m.g, Carubv10018518m.g, Carubv10026116m.g, Carubv10007991m.g, Carubv10003794m.g, Carubv10015944m.g, Carubv10013074m.g, Carubv10022138m.g, Carubv10013886m.g, Carubv10018708m.g, Carubv10013670m.g, Carubv10007056m.g, Carubv10011434m.g, Carubv10000537m.g, Carubv10012129m.g, Carubv10023582m.g,
Carubv10010399m.g, Carubv10026374m.g, Carubv10013944m.g, Carubv10005727m.g, Carubv10013204m.g, Carubv10005257m.g

Targets with a motif in a conserved element (97):
Carubv10000422m.g, Carubv10000720m.g, Carubv10000916m.g, Carubv10001004m.g, Carubv10001062m.g, Carubv10001204m.g, Carubv10001224m.g, Carubv10001850m.g, Carubv10002067m.g, Carubv10002128m.g, Carubv10002465m.g, Carubv10003062m.g, Carubv10003135m.g, Carubv10003360m.g, Carubv10004132m.g, Carubv10004248m.g, Carubv10004267m.g, Carubv10004673m.g, Carubv10005236m.g, Carubv10005502m.g, Carubv10005583m.g, Carubv10005981m.g, Carubv10006007m.g, Carubv10006594m.g, Carubv10006598m.g,
Carubv10007016m.g, Carubv10007255m.g, Carubv10007559m.g, Carubv10007631m.g, Carubv10008238m.g, Carubv10008265m.g, Carubv10008379m.g, Carubv10008574m.g, Carubv10008632m.g, Carubv10008738m.g, Carubv10008815m.g, Carubv10009708m.g, Carubv10009719m.g, Carubv10009734m.g, Carubv10010148m.g, Carubv10011333m.g, Carubv10011426m.g, Carubv10012100m.g, Carubv10012380m.g, Carubv10012854m.g, Carubv10012960m.g, Carubv10013000m.g, Carubv10013006m.g, Carubv10013084m.g, Carubv10013273m.g,
Carubv10014939m.g, Carubv10014969m.g, Carubv10015033m.g, Carubv10015319m.g, Carubv10016139m.g, Carubv10016192m.g, Carubv10016260m.g, Carubv10016399m.g, Carubv10016439m.g, Carubv10016466m.g, Carubv10016476m.g, Carubv10017407m.g, Carubv10018351m.g, Carubv10018645m.g, Carubv10018927m.g, Carubv10019703m.g, Carubv10019728m.g, Carubv10019738m.g, Carubv10019907m.g, Carubv10020322m.g, Carubv10020370m.g, Carubv10020645m.g, Carubv10020674m.g, Carubv10021011m.g, Carubv10021712m.g,
Carubv10022308m.g, Carubv10022452m.g, Carubv10023595m.g, Carubv10023677m.g, Carubv10024131m.g, Carubv10024176m.g, Carubv10025210m.g, Carubv10025351m.g, Carubv10025649m.g, Carubv10025999m.g, Carubv10026140m.g, Carubv10026268m.g, Carubv10026272m.g, Carubv10026564m.g, Carubv10026717m.g, Carubv10026784m.g, Carubv10027045m.g, Carubv10027290m.g, Carubv10027355m.g, Carubv10027395m.g, Carubv10027861m.g, Carubv10028396m.g
